MapMan bin: RNA processing > pre-mRNA splicing > U2-type-intron-specific major spliceosome > U2 small nuclear ribonucleoprotein particle (snRNP) > protein factor (U2A)
Species: Oryza sativa ssp. indica
Database: MapMan bin assignment (PLAZA 5.0)
Identifier: 16.2.1.2.1
Parent bin: RNA processing > pre-mRNA splicing > U2-type-intron-specific major spliceosome > U2 small nuclear ribonucleoprotein particle (snRNP)

Genes assigned to this bin (1):
- OsR498G0203293800.01
